# Photosynthesis > photophosphorylation > ATP synthase complex > membrane CF0 subcomplex > subunit b

Organism: Carica papaya
Source: MapMan bin assignment (PLAZA 5.0)

Genes assigned to this bin (1):
- Cpa.g.sc30.79

Identifier: 1.1.9.1.2
Parent bin: Photosynthesis > photophosphorylation > ATP synthase complex > membrane CF0 subcomplex
